Methylamine degradation in Desulfobaculum bizertense DSM 18034

Class: One-carbon metabolism. Proteins placed by automatic annotation (unreviewed entries).

Other members. Genes: SAMN02745702_01748 (A0A1T4W6R2)
